Araha.43003s0010 targets
Arabidopsis halleri, PlantRegMap

Method: promoter motif matches that lie in conserved elements or pass the FunTFBS conservation filter

Targets with a functional binding site (FunTFBS) (55):
Araha.13660s0009, Araha.47651s0002, Araha.5556s0002, Araha.0769s0006, Araha.0437s0001, Araha.13019s0002, Araha.18479s0005, Araha.11909s0002, Araha.3105s0039, Araha.24158s0006, Araha.15091s0004, Araha.14613s0001, Araha.2152s0010, Araha.23826s0002, Araha.28944s0004, Araha.0118s0004, Araha.17420s0008, Araha.4262s0009, Araha.6810s0003, Araha.1906s0014, Araha.22085s0001, Araha.17390s0007, Araha.2690s0003, Araha.12285s0006, Araha.0298s0004,
Araha.29475s0005, Araha.1197s0006, Araha.3287s0004, Araha.4280s0008, Araha.18528s0005, Araha.17390s0006, Araha.12364s0002, Araha.11615s0005, Araha.4753s0001, Araha.0447s0005, Araha.16357s0003, Araha.12817s0001, Araha.5599s0009, Araha.12285s0005, Araha.2133s0005, Araha.10536s0002, Araha.25051s0007, Araha.9920s0006, Araha.1602s0011, Araha.23368s0017, Araha.21824s0001, Araha.12786s0005, Araha.28943s0003, Araha.10371s0011, Araha.9764s0007,
Araha.5540s0015, Araha.7305s0004, Araha.11900s0006, Araha.3034s0008, Araha.10136s0007

Targets with a motif in a conserved element (121):
Araha.54009s0001, Araha.17718s0003, Araha.41014s0002, Araha.3451s0007, Araha.5814s0003, Araha.7100s0006, Araha.2632s0001, Araha.5092s0013, Araha.2977s0006, Araha.57288s0006, Araha.9453s0002, Araha.13516s0015, Araha.16775s0001, Araha.4414s0018, Araha.11949s0004, Araha.3417s0004, Araha.5618s0005, Araha.4414s0012, Araha.5259s0004, Araha.7562s0002, Araha.5150s0011, Araha.0971s0022, Araha.10723s0004, Araha.16688s0008, Araha.6366s0010,
Araha.4235s0010, Araha.17267s0002, Araha.11357s0007, Araha.8488s0008, Araha.13104s0005, Araha.46068s0002, Araha.2471s0002, Araha.24650s0007, Araha.5498s0018, Araha.12691s0002, Araha.5667s0004, Araha.9462s0004, Araha.1020s0002, Araha.8816s0004, Araha.10976s0017, Araha.6174s0004, Araha.1612s0029, Araha.2605s0002, Araha.1971s0015, Araha.0403s0011, Araha.6161s0009, Araha.8117s0003, Araha.4168s0005, Araha.45777s0002, Araha.9679s0002,
Araha.4365s0001, Araha.19538s0002, Araha.13672s0010, Araha.11756s0235, Araha.5498s0019, Araha.12619s0009, Araha.26208s0003, Araha.1578s0023, Araha.30680s0003, Araha.5140s0003, Araha.38479s0005, Araha.5259s0003, Araha.3440s0005, Araha.5675s0006, Araha.8974s0002, Araha.66739s0003, Araha.3975s0002, Araha.24710s0005, Araha.4647s0009, Araha.28943s0008, Araha.18894s0009, Araha.7962s0011, Araha.8926s0004, Araha.0971s0021, Araha.4881s0005,
Araha.6867s0001, Araha.9216s0003, Araha.15483s0005, Araha.2759s0003, Araha.25099s0002, Araha.6003s0010, Araha.3845s0005, Araha.3774s0004, Araha.11129s0003, Araha.17825s0009, Araha.12970s0004, Araha.31673s0008, Araha.0665s0005, Araha.32332s0004, Araha.66448s0002, Araha.2471s0012, Araha.23701s0002, Araha.10656s0016, Araha.7400s0005, Araha.7369s0014, Araha.2017s0004, Araha.31973s0004, Araha.27810s0008, Araha.19926s0002, Araha.8312s0004,
Araha.5366s0011, Araha.21362s0004, Araha.0034s0005, Araha.19888s0006, Araha.3845s0004, Araha.13949s0002, Araha.18004s0005, Araha.39975s0002, Araha.4965s0005, Araha.5588s0004, Araha.17470s0005, Araha.1835s0011, Araha.25099s0006, Araha.17420s0002, Araha.35673s0001, Araha.47494s0004, Araha.12988s0002, Araha.3287s0010, Araha.15805s0003, Araha.7365s0004, Araha.13048s0006
